# 30128.t000496 targets

Organism: Ricinus communis
Source: PlantRegMap
Method: promoter scan with the factor's binding motif, no further support

Genes with the motif in their promoter (112):
30026.t000006, 29912.t000275, 29636.t000002, 30174.t000499, 30098.t000037, 31924.t000002, 29728.t000026, 28333.t000020, 29991.t000028, 29883.t000038, 29941.t000003, 29850.t000010, 30169.t000332, 29758.t000019, 31754.t000001, 30170.t000692, 30147.t000376, 31754.t000002, 30008.t000003, 30147.t000401, 27675.t000005, 29633.t000041, 29596.t000008, 30204.t000002, 30099.t000108,
29739.t000073, 34522.t000002, 30131.t000200, 30169.t000137, 29428.t000001, 29729.t000110, 29844.t000065, 30147.t000140, 29908.t000015, 30170.t000496, 43575.t000001, 38660.t000001, 29888.t000003, 29933.t000048, 29986.t000086, 30226.t000005, 29647.t000075, 29381.t000002, 55084.t000001, 28180.t000009, 30042.t000003, 30099.t000078, 29908.t000243, 30170.t000317, 29646.t000012,
30073.t000082, 34637.t000002, 29726.t000115, 29709.t000027, 30078.t000110, 29693.t000051, 29908.t000016, 29889.t000169, 29709.t000022, 30169.t000190, 29852.t000015, 29762.t000019, 29737.t000054, 29933.t000008, 29976.t000007, 29801.t000149, 29943.t000007, 29842.t000095, 29168.t000013, 30170.t000359, 30148.t000067, 29747.t000017, 30026.t000040, 30190.t000244, 29838.t000012,
29489.t000005, 27894.t000024, 30143.t000036, 27613.t000015, 30174.t000195, 27715.t000007, 29917.t000025, 27466.t000002, 27699.t000013, 29709.t000026, 28435.t000002, 29742.t000046, 29841.t000132, 29765.t000029, 30005.t000014, 29780.t000020, 28829.t000004, 31547.t000002, 30205.t000012, 29973.t000010, 28435.t000001, 28176.t000014, 29797.t000003, 27675.t000006, 30190.t000406,
30005.t000018, 29729.t000109, 29813.t000094, 29825.t000005, 28554.t000001, 28374.t000003, 29676.t000060, 29841.t000074, 30147.t000574, 29680.t000076, 29780.t000017, 30170.t000436
